Organism: Solanum tuberosum
Source: MapMan bin assignment (Mercator4 v7, UniTato)

Genes assigned to this bin (12):
Soltu.DM.02G006830, Soltu.DM.02G025520, Soltu.DM.04G021440, Soltu.DM.04G029290, Soltu.DM.05G021940, Soltu.DM.05G021950, Soltu.DM.05G021960, Soltu.DM.05G021970, Soltu.DM.05G021980, Soltu.DM.05G021990, Soltu.DM.05G022000, Soltu.DM.12G007060

MapMan bin: Solute transport > carrier-mediated transport > MFS-type transporter superfamily > UMF15-type solute transporter
Identifier: 24.2.2.14
Parent bin: Solute transport > carrier-mediated transport > MFS-type transporter superfamily
